Lipopolysaccharide biosynthesis - Pannonibacter phragmitetus
KEGG pathway pphr00540
Organism: Pannonibacter phragmitetus (Prokaryotes > Bacteria > Alphaproteobacteria > Pannonibacter)
Projected from a reference pathway through KEGG orthologs, so not all of it need apply to this organism.
Class: Metabolism > Glycan biosynthesis and metabolism

## KDO2-lipid A biosynthesis, Raetz pathway, LpxL-LpxM type (module M00060, partly present)
(1) UDP-N-acetyl-alpha-D-glucosamine => UDP-3-O-(3-hydroxytetradecanoyl)-N-acetylglucosamine. (3R)-3-Hydroxytetradecanoyl-[acyl-carrier protein] + UDP-N-acetyl-alpha-D-glucosamine <=> Acyl-carrier protein + UDP-3-O-(3-hydroxytetradecanoyl)-N-acetylglucosamine (R04567, EC 2.3.1.129). Catalysed by UDP-N-acetylglucosamine acyltransferase: APZ00_17665.
(2) UDP-3-O-(3-hydroxytetradecanoyl)-N-acetylglucosamine => UDP-3-O-(3-hydroxytetradecanoyl)-D-glucosamine. UDP-3-O-(3-hydroxytetradecanoyl)-N-acetylglucosamine + H2O <=> UDP-3-O-(3-hydroxytetradecanoyl)-D-glucosamine + Acetate (R04587, EC 3.5.1.108). Catalysed by UDP-3-O-[3-hydroxymyristoyl] N-acetylglucosamine deacetylase: APZ00_14405.
(3) UDP-3-O-(3-hydroxytetradecanoyl)-D-glucosamine => UDP-2,3-bis(3-hydroxytetradecanoyl)glucosamine. UDP-3-O-(3-hydroxytetradecanoyl)-D-glucosamine + (3R)-3-Hydroxytetradecanoyl-[acyl-carrier protein] <=> UDP-2,3-bis(3-hydroxytetradecanoyl)glucosamine + Acyl-carrier protein (R04550, EC 2.3.1.191). Catalysed by UDP-3-O-[3-hydroxymyristoyl] glucosamine N-acyltransferase: APZ00_17655.
(4) UDP-2,3-bis(3-hydroxytetradecanoyl)glucosamine => Lipid X. UDP-2,3-bis(3-hydroxytetradecanoyl)glucosamine + H2O <=> UMP + Lipid X (R04549, EC 3.6.1.54). Catalysed by UDP-2,3-diacylglucosamine hydrolase: APZ00_17670.
(5) UDP-2,3-bis(3-hydroxytetradecanoyl)glucosamine + Lipid X => Lipid A disaccharide. UDP-2,3-bis(3-hydroxytetradecanoyl)glucosamine + Lipid X <=> UDP + Lipid A disaccharide (R04606, EC 2.4.1.182). Catalysed by lipid-A-disaccharide synthase: APZ00_17675.
(6) Lipid A disaccharide => 2,3,2'3'-Tetrakis(3-hydroxytetradecanoyl)-D-glucosaminyl-1,6-beta-D-glucosamine 1,4'-bisphosphate. ATP + Lipid A disaccharide <=> ADP + 2,3,2'3'-Tetrakis(3-hydroxytetradecanoyl)-D-glucosaminyl-1,6-beta-D-glucosamine 1,4'-bisphosphate (R04657, EC 2.7.1.130). Catalysed by tetraacyldisaccharide 4'-kinase: APZ00_01135.
(7) 2,3,2'3'-Tetrakis(3-hydroxytetradecanoyl)-D-glucosaminyl-1,6-beta-D-glucosamine 1,4'-bisphosphate => 3-Deoxy-D-manno-octulosonyl-lipid IV(A). 2,3,2'3'-Tetrakis(3-hydroxytetradecanoyl)-D-glucosaminyl-1,6-beta-D-glucosamine 1,4'-bisphosphate + CMP-3-deoxy-D-manno-octulosonate <=> 3-Deoxy-D-manno-octulosonyl-lipid IV(A) + CMP (R04658, EC 2.4.99.12). Catalysed by 3-deoxy-D-manno-octulosonic-acid transferase: APZ00_01140.
(8) 3-Deoxy-D-manno-octulosonyl-lipid IV(A) => KDO2-lipid IVA. 3-Deoxy-D-manno-octulosonyl-lipid IV(A) + CMP-3-deoxy-D-manno-octulosonate <=> KDO2-lipid IVA + CMP (R05074, EC 2.4.99.13). Catalysed by 3-deoxy-D-manno-octulosonic-acid transferase: APZ00_01140.
(9) KDO2-lipid IVA => Lauroyl-KDO2-lipid IV(A). Dodecanoyl-[acyl-carrier protein] + KDO2-lipid IVA <=> Lauroyl-KDO2-lipid IV(A) + Acyl-carrier protein (R05146, EC 2.3.1.241). Catalysed by Kdo2-lipid IVA lauroyltransferase/acyltransferase: APZ00_18410.
(10) Lauroyl-KDO2-lipid IV(A) => KDO2-lipid A. Reaction R05075. No gene is listed for this step.

## Further reactions
Octadecanoyl-[acyl-carrier protein] + H. pylori KDO2-lipid IVA <=> Stearoyl-KDO2-lipid IVA + Acyl-carrier protein (R12193, EC 2.3.1.-). Catalysed by Kdo2-lipid IVA lauroyltransferase/acyltransferase: APZ00_18410.
3-Deoxy-D-manno-octulosonyl-lipid IV(A) + CMP-3-deoxy-D-manno-octulosonate <=> Di[3-deoxy-D-manno-octulosonyl]-lipid IV(A) + CMP (R06285, EC 2.4.99.13). Catalysed by 3-deoxy-D-manno-octulosonic-acid transferase: APZ00_01140.
